One subsystem of EMBL GEMs Spirulina major PCC 6313, a genome-scale metabolic model of Spirulina major PCC 6313: 26 reactions and 15 genes.
The model file names no subsystems; reactions are grouped by the subsystem or pathway that their identifiers have in BiGG, VMH, KEGG or MetaCyc, so a group may be only a fragment of its pathway.

reaction | equation | compartment | EC | gene rule | PMID
Murein D,D-endopeptidase (murein5px4p) (periplasm) | H2O + Two disacharide linked murein units, pentapeptide crosslinked tetrapeptide (A2pm->D-ala) (middle of chain) => Two linked disacharide pentapeptide and tetrapeptide murein units (uncrosslinked, middle of chain) | periplasm | - | WP_084668815.1 or WP_084669050.1 | -
Murein D,D-endopeptidase (murein4px4px4p) (periplasm) | H2O + Three disacharide linked murein units (tetrapeptide crosslinked tetrapeptide (A2pm->D-ala) & tetrapeptide corsslinked tetrapeptide (A2pm->D-ala)) (middle of chain) => Three disacharide linked murein units (tetrapeptide crosslinked tetrapeptide (A2pm->D-ala), one uncrosslinked tetrapaptide) (middle of chain) | periplasm | - | WP_084668815.1 or WP_084669050.1 | -
Murein lytic transglycosylase (murein4px4p4p) (periplasm) | Three disacharide linked murein units (tetrapeptide crosslinked tetrapeptide (A2pm->D-ala), one uncrosslinked tetrapaptide) (middle of chain) => N-Acetyl-D-glucosamine(anhydrous)N-Acetylmuramyl-tetrapeptide + Two disacharide linked murein units, tetrapeptide corsslinked tetrapeptide (A2pm->D-ala) (middle of chain) | periplasm | - | WP_072621819.1 or WP_072622887.1 | -
GlcNAc-anhMurNAc tetrapeptide transport in via proton symport (periplasm) | N-Acetyl-D-glucosamine(anhydrous)N-Acetylmuramyl-tetrapeptide [periplasm] + H+ [periplasm] => N-Acetyl-D-glucosamine(anhydrous)N-Acetylmuramyl-tetrapeptide [cytosol] + H+ [cytosol] | several | - | - | -
N-Acetyl-D-glucosamine(anhydrous)N-Acetylmuramyl-tetrapeptide amidase | N-Acetyl-D-glucosamine(anhydrous)N-Acetylmuramyl-tetrapeptide + H2O => L-alanine-D-glutamate-meso-2,6-diaminoheptanedioate-D-alanine + N-Acetyl-D-glucosamine(anhydrous)N-Acetylmuramic acid | cytosol | - | WP_084668841.1 | -
Tetrapeptide L,D-carboxypeptidase | L-alanine-D-glutamate-meso-2,6-diaminoheptanedioate-D-alanine + H2O => L-alanine-D-glutamate-meso-2,6-diaminoheptanedioate + D-Alanine | cytosol | - | WP_072622161.1 | -
UDP-N-acetylmuramate:L-alanyl-gamma-D-glutamyl-meso-diaminopimelate ligase | L-alanine-D-glutamate-meso-2,6-diaminoheptanedioate + ATP + UDP-N-acetylmuramate => ADP + H+ + Phosphate + UDP-N-acetylmuramoyl-L-alanyl-D-gamma-glutamyl-meso-2,6-diaminopimelate | cytosol | - | - | -
N-Acetyl-D-glucosamine(anhydrous)N-Acetylmuramyl beta -1,4-N-acetylglucosaminidase | N-Acetyl-D-glucosamine(anhydrous)N-Acetylmuramic acid + H2O => N-Acetyl-D-glucosamine + 1,6-anhydrous-N-Acetylmuramate | cytosol | - | WP_072619380.1 or WP_072621877.1 | -
N-acetylglucosamine kinase | N-Acetyl-D-glucosamine + ATP => N-Acetyl-D-glucosamine 6-phosphate + ADP + H+ | cytosol | 2.7.1.59 | - | -
1,6-anhydrous-N-Acetylmuramate kinase | 1,6-anhydrous-N-Acetylmuramate + ATP + H2O => N-acetylmuramate 6-phosphate + ADP + H+ | cytosol | - | WP_072622873.1 | -
N-Acetyl-D-glucosamine(anhydrous)N-Acetylmuramyl-tetrapeptide L,D-carboxypeptidase | N-Acetyl-D-glucosamine(anhydrous)N-Acetylmuramyl-tetrapeptide + H2O => D-Alanine + N-Acetyl-D-glucosamine(anhydrous)N-Acetylmuramyl-tripeptide | cytosol | - | WP_072622161.1 | -
N-Acetyl-D-glucosamine(anhydrous)N-Acetylmuramyl-tripeptide amidase | N-Acetyl-D-glucosamine(anhydrous)N-Acetylmuramyl-tripeptide + H2O => L-alanine-D-glutamate-meso-2,6-diaminoheptanedioate + N-Acetyl-D-glucosamine(anhydrous)N-Acetylmuramic acid | cytosol | - | WP_084668841.1 | -
N-Acetyl-D-glucosamine(anhydrous)N-Acetylmuramyl-tripeptide beta -1,4-N-acetylglucosaminidase | N-Acetyl-D-glucosamine(anhydrous)N-Acetylmuramyl-tripeptide + H2O => N-Acetyl-D-glucosamine + 1,6-anhydrous-N-Acetylmuramyl-tripeptide | cytosol | - | WP_072619380.1 or WP_072621877.1 | -
Anhydrous-N-Acetylmuramyl-tripeptide amidase | 1,6-anhydrous-N-Acetylmuramyl-tripeptide + H2O => L-alanine-D-glutamate-meso-2,6-diaminoheptanedioate + 1,6-anhydrous-N-Acetylmuramate | cytosol | - | WP_084668841.1 | -
N-Acetyl-D-glucosamine(anhydrous)N-Acetylmuramyl-tetrapeptide beta -1,4-N-acetylglucosaminidase | N-Acetyl-D-glucosamine(anhydrous)N-Acetylmuramyl-tetrapeptide + H2O => N-Acetyl-D-glucosamine + 1,6-anhydrous-N-Acetylmuramyl-tetrapeptide | cytosol | - | WP_072619380.1 or WP_072621877.1 | -
Anhydrous-N-Acetylmuramyl-tetrapeptide amidase | 1,6-anhydrous-N-Acetylmuramyl-tetrapeptide + H2O => L-alanine-D-glutamate-meso-2,6-diaminoheptanedioate-D-alanine + 1,6-anhydrous-N-Acetylmuramate | cytosol | - | WP_084668841.1 | -
Anhydrous-N-Acetylmuramyl-tetrapeptide L,D-carboxypeptidase | 1,6-anhydrous-N-Acetylmuramyl-tetrapeptide + H2O => D-Alanine + 1,6-anhydrous-N-Acetylmuramyl-tripeptide | cytosol | - | WP_072622161.1 | -
Murein D,D-endopeptidase (murein4px4p) (periplasm) | H2O + Two disacharide linked murein units, tetrapeptide corsslinked tetrapeptide (A2pm->D-ala) (middle of chain) => Two linked disacharide tetrapeptide murein units (uncrosslinked, middle of chain) | periplasm | - | WP_084668815.1 or WP_084669050.1 | -
Murein lytic transglycosylase (murein4p4p) (periplasm) | Two linked disacharide tetrapeptide murein units (uncrosslinked, middle of chain) => 2 N-Acetyl-D-glucosamine(anhydrous)N-Acetylmuramyl-tetrapeptide | periplasm | - | WP_072621819.1 or WP_072622887.1 | -
Murein L,D-endopeptidase (murein3px3p) (periplasm) | H2O + Two disacharide linked murein units, tripeptide crosslinked tripeptide (A2pm->A2pm) (middle of chain) => Two linked disacharide tripeptide murein units (uncrosslinked, middle of chain) | periplasm | - | WP_072619519.1 or WP_072620042.1 or WP_072621617.1 or WP_084668901.1 or WP_084668974.1 or WP_084669120.1 | -
Murein lytic transglycosylase (murein3p3p) (periplasm) | Two linked disacharide tripeptide murein units (uncrosslinked, middle of chain) => 2 N-Acetyl-D-glucosamine(anhydrous)N-Acetylmuramyl-tripeptide | periplasm | - | WP_072621819.1 or WP_072622887.1 | -
N-Acetyl-D-glucosamine(anhydrous)N-Acetylmuramyl-tripeptide amidase (periplasm) | N-Acetyl-D-glucosamine(anhydrous)N-Acetylmuramyl-tripeptide + H2O => L-alanine-D-glutamate-meso-2,6-diaminoheptanedioate + N-Acetyl-D-glucosamine(anhydrous)N-Acetylmuramic acid | periplasm | - | WP_084668841.1 | -
Tripeptide (LalaDgluMdap) transport via ABC system (periplasm) | ATP [cytosol] + H2O [cytosol] + L-alanine-D-glutamate-meso-2,6-diaminoheptanedioate [periplasm] => L-alanine-D-glutamate-meso-2,6-diaminoheptanedioate [cytosol] + ADP [cytosol] + H+ [cytosol] + Phosphate [cytosol] | several | - | - | -
GlcNAc-anhMurNAc transport in via proton symport (periplasm) | N-Acetyl-D-glucosamine(anhydrous)N-Acetylmuramic acid [periplasm] + H+ [periplasm] => N-Acetyl-D-glucosamine(anhydrous)N-Acetylmuramic acid [cytosol] + H+ [cytosol] | several | - | - | -
Murein L,D-endopeptidase (murein5px3p) (periplasm) | H2O + Two disacharide linked murein units, pentapeptide corsslinked tripeptide (A2pm->A2pm) (middle of chain) => Two linked disacharide pentapeptide and tripeptide murein units (uncrosslinked, middle of chain) | periplasm | - | WP_072619519.1 or WP_072620042.1 or WP_072621617.1 or WP_084668901.1 or WP_084668974.1 or WP_084669120.1 | -
Murein lytic transglycosylase (murein4p3p) (periplasm) | Two linked disacharide tetrapeptide and tripeptide murein units (uncrosslinked, middle of chain) => N-Acetyl-D-glucosamine(anhydrous)N-Acetylmuramyl-tripeptide + N-Acetyl-D-glucosamine(anhydrous)N-Acetylmuramyl-tetrapeptide | periplasm | - | WP_072621819.1 or WP_072622887.1 | -

Subsystem: Murein Recycling